Organism: Saimiri boliviensis boliviensis. Proteins placed by automatic annotation (unreviewed entries).

Sub-pathway: S-methyl-5-thio-alpha-D-ribose 1-phosphate from S-methyl-5'-thioadenosine (phosphorylase route)
Step 1 of 1: S-methyl-5'-thioadenosine phosphorylase (EC 2.4.2.28). Genes: MTAP (A0A2K6SGU7)
  S-methyl-5'-thioadenosine + phosphate = 5-(methylsulfanyl)-alpha-D-ribose 1-phosphate + adenine [RHEA:11852]

Sub-pathway: L-methionine from S-methyl-5-thio-alpha-D-ribose 1-phosphate
Step 1 of 6: S-methyl-5-thioribose-1-phosphate isomerase (EC 5.3.1.23). Genes: MRI1 (A0A2K6UZZ2)
  5-(methylsulfanyl)-alpha-D-ribose 1-phosphate = 5-(methylsulfanyl)-D-ribulose 1-phosphate [RHEA:19989]
Step 2 of 6: methylthioribulose 1-phosphate dehydratase (EC 4.2.1.109). Genes: APIP (A0A2K6TQK8)
  5-(methylsulfanyl)-D-ribulose 1-phosphate = 5-methylsulfanyl-2,3-dioxopentyl phosphate + H2O [RHEA:15549]
Step 3 of 6: acireductone synthase (EC 3.1.3.77). Genes: ENOPH1 (A0A2K6U8H1)
  5-methylsulfanyl-2,3-dioxopentyl phosphate + H2O = 1,2-dihydroxy-5-(methylsulfanyl)pent-1-en-3-one + phosphate [RHEA:21700]
Step 5 of 6: acireductone dioxygenase (Ni(2+)-requiring) (EC 1.13.11.53); acireductone dioxygenase (Fe(2+)-requiring) (EC 1.13.11.54). Genes: ADI1 (A0A2K6U1B0)
  1,2-dihydroxy-5-(methylsulfanyl)pent-1-en-3-one + O2 = 3-(methylsulfanyl)propanoate + CO + formate + 2 H(+) [RHEA:14161]
  1,2-dihydroxy-5-(methylsulfanyl)pent-1-en-3-one + O2 = 4-methylsulfanyl-2-oxobutanoate + formate + 2 H(+) [RHEA:24504]

Pathway: L-methionine biosynthesis via salvage pathway (amino-acid biosynthesis) in Saimiri boliviensis boliviensis.
